Organism: Rattus norvegicus (translated from human by orthology)

Regulation collected from pathway and interaction resources:
- Foxp3 regulates transcription of [this gene product] [HTRIdb; PMID 20554955]
- Binding partners, no direction known: A0A0G2JTJ9 [HuRI, IntAct; PMID 25416956, 32296183]; A0A0G2JUH9 [HuRI, IntAct; PMID 25416956, 32296183]; A0A8I6AEB9 [HINT, IntAct; PMID 19636380, 21282530, 33961781]; A6ISF6 [HINT, IntAct, SPIKE; PMID 19636380, 17332741, 25416956]; A6K6N5 [HuRI, IntAct; PMID 25416956, 32296183]; A6K6Q0 [HuRI, IntAct; PMID 25416956, 32296183]; A6KF76 [HuRI, IntAct; PMID 25416956, 32296183]; Bmi1 [HINT, HPRD, InnateDB, IntAct, SPIKE; PMID 10825164, 17332741, 19636380, 20543829, 20601937, 21282530, 26496610, 33961781, 34316702, 24457600]; Cbx4 [HINT, IntAct, SPIKE; PMID 17332741, 26496610]; Eef1g [HPRD, SPIKE; PMID 16169070]; Fsd2 [HuRI, IntAct; PMID 25416956, 32296183]; Gprasp2 [HuRI, IntAct; PMID 25416956, 32296183]; Hap1 [HPRD, SPIKE; PMID 16169070, 16713569]; Hmbox1 [HuRI, IntAct; PMID 25416956, 32296183]; Kat5 [HINT, HPRD, Lit-BM-17, SPIKE; PMID 22094252, 16169070]; Kat7 [HPRD, SPIKE; PMID 16169070]; Krt40 [HuRI, IntAct; PMID 25416956, 32296183]; Lzts2 [HuRI, IntAct; PMID 25416956, 32296183]; Mid2 [HuRI, IntAct; PMID 25416956, 32296183]; Mllt1 [HINT, HPRD, Lit-BM-17; PMID 11313972, 15856011, 20431927]; Mllt3 [DIP, HINT, HPRD; PMID 23260655, 11313972, 11439343]; Pcgf1 [HINT, IntAct; PMID 21282530, 27505670, 33961781]; Pcgf5 [HINT, IntAct; PMID 21282530, 26496610]; Pcgf6 [HINT, IntAct; PMID 21282530, 33961781]; Phc1 [HINT, IntAct, SPIKE; PMID 26496610, 33961781, 17332741]; Ring1 [HINT, HPRD, HuRI, IntAct, Lit-BM-17; PMID 10825164, 21282530, 26496610, 25416956, 32296183, 27705803]; Rnf2 [DIP, HINT, InnateDB, IntAct, Lit-BM-17, SPIKE; PMID 18927235, 19636380, 21282530, 26496610, 24457600, 17332741, 22325352, 27705803]; Setdb1 [HPRD, SPIKE; PMID 16169070]; Traf2 [HuRI, IntAct; PMID 25416956, 32296183]; Unc119 [HPRD, SPIKE; PMID 16169070]

Target: A0A8I5ZMG5
Identifier: A0A8I5ZMG5